Organism: Aquilegia oxysepala
Source: MapMan bin assignment (PLAZA 5.0)

Genes assigned to this bin (1):
- Aqoxy1G02898

MapMan bin: Protein homeostasis > ubiquitin-proteasome system > ubiquitin-fold protein conjugation > Cullin-based ubiquitylation complexes > CUL4-DDB1 E3 ubiquitin ligase complexes > substrate adaptor activities > COP1-SPA substrate adaptor subcomplex > component COP1
Identifier: 19.2.2.8.3.4.4.1
Parent bin: Protein homeostasis > ubiquitin-proteasome system > ubiquitin-fold protein conjugation > Cullin-based ubiquitylation complexes > CUL4-DDB1 E3 ubiquitin ligase complexes > substrate adaptor activities > COP1-SPA substrate adaptor subcomplex
